Organism: Saccharum spontaneum
Source: MapMan bin assignment (PLAZA 5.0)

Genes assigned to this bin (4):
Sspon.05G0003910-1A, Sspon.05G0003910-2B, Sspon.05G0003910-3C, Sspon.05G0023370-3D

MapMan bin: Protein modification > methylation > protein-S-isoprenylcysteine O-carboxy-methyltransferase
Identifier: 18.10.4
Parent bin: Protein modification > methylation
